Nucleotide Salvage Pathway in Thauera terpenica 58Eu
Subsystem of EMBL GEMs Thauera terpenica 58Eu, a genome-scale metabolic model of Thauera terpenica 58Eu. It holds 79 reactions and 45 genes.
The model file names no subsystems; reactions are grouped by the subsystem or pathway that their identifiers have in BiGG, VMH, KEGG or MetaCyc, so a group may be only a fragment of its pathway.

reaction | equation | compartment | EC | gene rule | PMID
Adenylate kinase | AMP + ATP ⇌ 2 ADP | cytosol | 2.7.4.3 | WP_021249292.1 | -
Adentylate kinase (GTP) | AMP + GTP ⇌ ADP + GDP | cytosol | 2.7.4.4 | WP_021249292.1 | -
Adenylate cyclase | ATP → CAMP + Diphosphate | cytosol | 4.6.1.1 | WP_021250818.1 or WP_031346762.1 or WP_084520767.1 | -
3',5'-cyclic-nucleotide phosphodiesterase | CAMP + H2O → AMP + H+ | cytosol | 3.1.4.53 | WP_021249715.1 or WP_088178583.1 | -
AMP nucleosidase | AMP + H2O → Adenine + Alpha-D-Ribose 5-phosphate | cytosol | 3.2.2.4 | WP_021250431.1 | -
Adenine deaminase | Adenine + H+ + H2O → Hypoxanthine + Ammonium | cytosol | 3.5.4.2 | - | -
Hypoxanthine dehydrogenase | H2O + Hypoxanthine + NAD+ → H+ + NADH + Xanthine | cytosol | 1.17.1.4 | WP_021248972.1 | -
Xanthine phosphoribosyltransferase | 5-Phospho-alpha-D-ribose 1-diphosphate + Xanthine → Diphosphate + Xanthosine 5'-phosphate | cytosol | 2.4.2.8 | WP_021248766.1 | -
5'-nucleotidase (XMP) | H2O + Xanthosine 5'-phosphate → Phosphate + Xanthosine | cytosol | 3.1.3.5 | WP_021251183.1 | -
Hypoxanthine phosphoribosyltransferase (Hypoxanthine) | Hypoxanthine + 5-Phospho-alpha-D-ribose 1-diphosphate → IMP + Diphosphate | cytosol | 2.4.2.8 | WP_021247616.1 | -
5'-nucleotidase (IMP) | H2O + IMP → Inosine + Phosphate | cytosol | 3.1.3.5 | WP_021251183.1 | -
Purine-nucleoside phosphorylase (Inosine) | Inosine + Phosphate ⇌ Hypoxanthine + Alpha-D-Ribose 1-phosphate | cytosol | 2.4.2.15 | - | -
Purine-nucleoside phosphorylase (Deoxyinosine) | Deoxyinosine + Phosphate ⇌ 2-Deoxy-D-ribose 1-phosphate + Hypoxanthine | cytosol | 2.4.2.4 | - | -
Deoxyuridine phosphorylase | Deoxyuridine + Phosphate ⇌ 2-Deoxy-D-ribose 1-phosphate + Uracil | cytosol | 2.4.2.4 | WP_021250816.1 | -
Purine-nucleoside phosphorylase (Deoxyadenosine) | Deoxyadenosine + Phosphate ⇌ 2-Deoxy-D-ribose 1-phosphate + Adenine | cytosol | 2.4.2.1 | - | -
Thymidine phosphorylase | Phosphate + Thymidine ⇌ 2-Deoxy-D-ribose 1-phosphate + Thymine | cytosol | 2.4.2.4 | WP_021250816.1 | -
Purine-nucleoside phosphorylase (Adenosine) | Adenosine + Phosphate ⇌ Adenine + Alpha-D-Ribose 1-phosphate | cytosol | 2.4.2.1 | - | -
Purine-nucleoside phosphorylase (Guanosine) | Guanosine + Phosphate ⇌ Guanine + Alpha-D-Ribose 1-phosphate | cytosol | 2.4.2.15 | - | -
Guanine deaminase | Guanine + H+ + H2O → Ammonium + Xanthine | cytosol | 3.5.4.3 | WP_021248489.1 | -
Guanine phosphoribosyltransferase | Guanine + 5-Phospho-alpha-D-ribose 1-diphosphate → GMP + Diphosphate | cytosol | 2.4.2.8 | WP_021247616.1 | -
Guanylate kinase (GMP:ATP) | ATP + GMP ⇌ ADP + GDP | cytosol | 2.7.4.8 | WP_021249818.1 | -
5'-nucleotidase (GMP) | GMP + H2O → Guanosine + Phosphate | cytosol | 3.1.3.5 | WP_021251183.1 | -
Pyrimidine-nucleoside phosphorylase (uracil) | Phosphate + Uridine ⇌ Alpha-D-Ribose 1-phosphate + Uracil | cytosol | 2.4.2.3 | - | -
Uracil phosphoribosyltransferase | 5-Phospho-alpha-D-ribose 1-diphosphate + Uracil → Diphosphate + UMP | cytosol | 2.4.2.9 | WP_021247615.1 or WP_021248238.1 | -
5'-nucleotidase (UMP) | H2O + UMP → Phosphate + Uridine | cytosol | 3.1.3.5 | WP_021250953.1 or WP_021251183.1 | -
UMP kinase | ATP + UMP ⇌ ADP + UDP | cytosol | 2.7.4.4 | WP_021251014.1 | -
Ap4A synthetase | 2 ATP + H+ → P1,P4-Bis(5'-adenosyl) tetraphosphate + Diphosphate | cytosol | 2.7.7 | WP_021250747.1 | -
Ap4A hydrolase | P1,P4-Bis(5'-adenosyl) tetraphosphate + H2O → 2 ADP + 2 H+ | cytosol | 3.6.1.41 | WP_021249664.1 | -
ATP amine hydrolysis (spontaneous) | ATP + H+ + H2O → ITP + Ammonium | cytosol | 3.5.4.18 | none (spontaneous) | -
Adentylate kinase (ITP) | AMP + ITP ⇌ ADP + IDP | cytosol | - | WP_021249292.1 | -
Nucleoside-triphosphatase (ITP) | H2O + ITP → H+ + IDP + Phosphate | cytosol | 3.6.1.5 | WP_031347028.1 | -
Nucleoside triphosphate pyrophosphorylase (itp) | H2O + ITP → H+ + IMP + Diphosphate | cytosol | 3.6.1.8 | WP_021249813.1 | -
CMP nucleosidase | CMP + H2O → Cytosine + Alpha-D-Ribose 5-phosphate | cytosol | 3.2.2.10 | - | -
Cytosine deaminase | Cytosine + H+ + H2O → Ammonium + Uracil | cytosol | 3.5.4.1 | WP_021248759.1 | -
Deoxyadenylate kinase | ATP + DAMP ⇌ ADP + DADP | cytosol | 2.7.4.3 | WP_021247596.1 or WP_021249292.1 | -
Nucleoside-diphosphate kinase (ATP:dADP) | ATP + DADP ⇌ ADP + DATP | cytosol | 2.7.4.6 | WP_021249292.1 or WP_021249608.1 | -
DATP amine hydrolysis (spontaneous) | DATP + H+ + H2O → DITP + Ammonium | cytosol | - | none (spontaneous) | -
Nucleoside triphosphate pyrophosphorylase (ditp) | DITP + H2O → DIMP + H+ + Diphosphate | cytosol | 3.6.1.66 | WP_021249813.1 | -
5'-nucleotidase (dIMP) | DIMP + H2O → Deoxyinosine + Phosphate | cytosol | - | WP_021251183.1 | -
Diguanylate cyclase | 2 GTP → 2 Diphosphate + Cyclic diguanosine monophosphate | cytosol | - | WP_021247732.1 or WP_021248138.1 or WP_021249189.1 or WP_021249503.1 or WP_021249635.1 or WP_021249636.1 or WP_021249821.1 or WP_031346764.1 or WP_084520724.1 | -
GTP amine hydrolysis (spontaneous) | GTP + H+ + H2O → Ammonium + XTP | cytosol | - | none (spontaneous) | -
Nucleoside triphosphate pyrophosphorylase (xtp) | H2O + XTP → H+ + Diphosphate + Xanthosine 5'-phosphate | cytosol | 3.6.1.66 | WP_021249813.1 | -
Linear diguanylate phosphodiesterase | H2O + 5-Phosphoguanylyl(3->5)guanosine → 2 GMP + H+ | cytosol | - | - | -
Nucleoside-diphosphate kinase (ATP:GDP) | ATP + GDP ⇌ ADP + GTP | cytosol | 2.7.4.6 | WP_021249292.1 or WP_021249608.1 | -
Nucleoside-diphosphate kinase (ATP:UDP) | ATP + UDP ⇌ ADP + UTP | cytosol | 2.7.4.6 | WP_021249292.1 or WP_021249608.1 | -
Nicotinate-nucleotide adenylyltransferase | ATP + H+ + Nicotinate D-ribonucleotide ⇌ Deamino-NAD+ + Diphosphate | cytosol | 2.7.7.18 | WP_021248111.1 | -
5'-nucleotidase (CMP) | CMP + H2O → Cytidine + Phosphate | cytosol | 3.1.3.91 | WP_021251183.1 | -
ATP:cytidine 5'-phosphotransferase | ATP + Cytidine → ADP + CMP + H+ | cytosol | 2.7.1.48 | - | -
5'-nucleotidase (dAMP) | DAMP + H2O → Deoxyadenosine + Phosphate | cytosol | 3.1.3.89 | WP_021251183.1 | -
5'-nucleotidase (AMP) | AMP + H2O → Adenosine + Phosphate | cytosol | 3.1.3.5 | WP_021251183.1 | -
Adenosine kinase | Adenosine + ATP → ADP + AMP + H+ | cytosol | 2.7.1.74 | WP_021249292.1 | -
Nucleoside-triphosphatase (GTP) | GTP + H2O → GDP + H+ + Phosphate | cytosol | 3.6.5.6 | WP_031347028.1 | -
Nucleoside triphosphate pyrophosphorylase (gtp) | GTP + H2O → GMP + H+ + Diphosphate | cytosol | 3.6.1.8 | WP_021249437.1 | -
Ribonucleoside-diphosphate reductase (ADP) | ADP + Reduced thioredoxin → DADP + H2O + Oxidized thioredoxin | cytosol | 1.17.4.1 | WP_021247645.1 or WP_021251123.1 or WP_031346784.1 | -
Ribonucleoside-diphosphate reductase (GDP) | GDP + Reduced thioredoxin → DGDP + H2O + Oxidized thioredoxin | cytosol | 1.17.4.1 | WP_021247645.1 or WP_021251123.1 or WP_031346784.1 | -
Deoxyguanylate kinase (dGMP:ATP) | ATP + DGMP ⇌ ADP + DGDP | cytosol | 2.7.4.8 | WP_021249818.1 | -
Nucleoside-diphosphate kinase (ATP:dGDP) | ATP + DGDP ⇌ ADP + DGTP | cytosol | 2.7.4.6 | WP_021249292.1 or WP_021249608.1 | -
Nucleoside triphosphate pyrophosphorylase (dgtp) | DGTP + H2O → DGMP + H+ + Diphosphate | cytosol | 3.6.1.19 | WP_021249437.1 | -
5'-nucleotidase (dGMP) | DGMP + H2O → Deoxyguanosine + Phosphate | cytosol | 3.1.3.89 | WP_021251183.1 | -
Nucleoside triphosphate tripolyhydrolase | DGTP + H2O → Deoxyguanosine + Inorganic triphosphate | cytosol | 3.1.5.1 | WP_021247468.1 | -
Ribonucleoside-diphosphate reductase (UDP) | Reduced thioredoxin + UDP → DUDP + H2O + Oxidized thioredoxin | cytosol | 1.17.4.1 | WP_021247645.1 or WP_021251123.1 or WP_031346784.1 | -
Nucleoside-diphosphate kinase (ATP:dUDP) | ATP + DUDP ⇌ ADP + DUTP | cytosol | 2.7.4.6 | WP_021249292.1 or WP_021249608.1 | -
DUTP diphosphatase | DUTP + H2O → DUMP + H+ + Diphosphate | cytosol | 3.6.1.23 | WP_021248427.1 | -
5'-nucleotidase (dUMP) | DUMP + H2O → Deoxyuridine + Phosphate | cytosol | 3.1.3.89 | WP_021250953.1 or WP_021251183.1 | -
Thymidylate synthase | DUMP + 5,10-Methylenetetrahydrofolate → 7,8-Dihydrofolate + DTMP | cytosol | 2.1.1.45 | WP_021248969.1 or WP_021249390.1 | -
DTMP kinase | ATP + DTMP ⇌ ADP + DTDP | cytosol | 2.7.4.9 | WP_031346556.1 | -
Nucleoside-diphosphate kinase (ATP:dTDP) | ATP + DTDP ⇌ ADP + DTTP | cytosol | 2.7.4.6 | WP_021249292.1 or WP_021249608.1 | -
5'-nucleotidase (dTMP) | DTMP + H2O → Phosphate + Thymidine | cytosol | 3.1.3.89 | WP_021250953.1 or WP_021251183.1 | -
Uridylate kinase (dUMP) | ATP + DUMP ⇌ ADP + DUDP | cytosol | 2.7.4.9 | WP_021251014.1 or WP_031346556.1 | -
Ribonucleoside-triphosphate reductase (GTP) (flavodoxin) | GTP + Flavodoxin (reduced) - obsolete → DGTP + H2O + Flavodoxin (oxidized) - obsolete | cytosol | - | - | -
Cytidylate kinase (dCMP) | ATP + DCMP ⇌ ADP + DCDP | cytosol | 2.7.4.25 | - | -
Nucleoside-diphosphate kinase (ATP:dCDP) | ATP + DCDP ⇌ ADP + DCTP | cytosol | 2.7.4.6 | WP_021249292.1 or WP_021249608.1 | -
DCTP deaminase | DCTP + H+ + H2O → DUTP + Ammonium | cytosol | 3.5.4.13 | WP_021249387.1 | -
Nucleoside triphosphate pyrophosphorylase (dctp) | DCTP + H2O → DCMP + H+ + Diphosphate | cytosol | 3.6.1.65 | WP_021249437.1 | -
5'-nucleotidase (dCMP) | DCMP + H2O → Deoxycytidine + Phosphate | cytosol | 3.1.3.89 | WP_021251183.1 | -
Nucleoside-diphosphate kinase (ATP:CDP) | ATP + CDP ⇌ ADP + CTP | cytosol | 2.7.4.6 | WP_021249292.1 or WP_021249608.1 | -
Nucleoside-triphosphatase (CTP) | CTP + H2O → CDP + H+ + Phosphate | cytosol | 3.6.1.5 | WP_031347028.1 | -
Ribonucleoside-diphosphate reductase (CDP) | CDP + Reduced thioredoxin → DCDP + H2O + Oxidized thioredoxin | cytosol | 1.17.4.1 | WP_021247645.1 or WP_021251123.1 or WP_031346784.1 | -
Nucleoside triphosphate pyrophosphorylase (ctp) | CTP + H2O → CMP + H+ + Diphosphate | cytosol | 3.6.1.8 | WP_021249437.1 | -